Malonyl-CoA biosynthesis in Flavobacterium micromati

Class: Lipid metabolism. Proteins placed by automatic annotation (unreviewed entries).

Sub-pathway: malonyl-CoA from acetyl-CoA
Step 1 of 1: biotin carboxylase (EC 6.3.4.14). Genes: SAMN05444372_101284 (A0A1M5FTD5)
  N(6)-biotinyl-L-lysyl-[protein] + hydrogencarbonate + ATP = N(6)-carboxybiotinyl-L-lysyl-[protein] + ADP + phosphate + H(+) [RHEA:13501]
Step 1 of 1: acetyl-CoA carboxytransferase (EC 2.1.3.15). Genes: accA (SAMN05444372_10233, A0A1M5GK58), accD (SAMN05444372_111149, A0A1M5NPC2)
  N(6)-carboxybiotinyl-L-lysyl-[protein] + acetyl-CoA = N(6)-biotinyl-L-lysyl-[protein] + malonyl-CoA [RHEA:54728]

Not placed at a step:
Other members. Genes: SAMN05444372_11329 (A0A1M5PM86)
